Pyruvate oxidation in Geothrix oryzae Red222

Genome GCF_030295385.1 (Acidobacteriota); 7 of 10 orthologous groups present.

- AcoB, Pyruvate/2-oxoglutarate/acetoin dehydrogenase complex, dehydrogenase (E1) component, beta subunit (COG0022; EC 1.2.4.1): QUD34_RS03440 (WP_286355201.1, 708 aa), QUD34_RS04760 (WP_286355456.1, 687 aa), QUD34_RS12640 (WP_286354067.1, 320 aa), QUD34_RS14795 (WP_286354464.1, 327 aa)
  N(6)-[(R)-lipoyl]-L-lysyl-[protein] + pyruvate + H(+) = N(6)-[(R)-S(8)-acetyldihydrolipoyl]-L-lysyl-[protein] + CO2
- AceF, Pyruvate/2-oxoglutarate dehydrogenase complex, dihydrolipoamide acyltransferase (E2) component (COG0508; EC 2.3.1.12): QUD34_RS06395 (WP_286355767.1, 445 aa)
  N(6)-[(R)-dihydrolipoyl]-L-lysyl-[protein] + acetyl-CoA = N(6)-[(R)-S(8)-acetyldihydrolipoyl]-L-lysyl-[protein] + CoA
- PorA, Pyruvate:ferredoxin oxidoreductase or related 2-oxoacid:ferredoxin oxidoreductase, alpha subunit (COG0674; EC 1.2.7.1): QUD34_RS01605 (WP_286354840.1, 1186 aa), QUD34_RS05725 (WP_286355635.1, 607 aa), QUD34_RS09710 (WP_286353499.1, 466 aa), QUD34_RS10920 (WP_286353735.1, 596 aa)
  2 oxidized [2Fe-2S]-[ferredoxin] + pyruvate + CoA = 2 reduced [2Fe-2S]-[ferredoxin] + acetyl-CoA + CO2 + H(+)
- PorB, Pyruvate:ferredoxin oxidoreductase or related 2-oxoacid:ferredoxin oxidoreductase, beta subunit (COG1013; EC 1.2.7.1): QUD34_RS01605 (WP_286354840.1, 1186 aa), QUD34_RS05720 (WP_286355634.1, 351 aa), QUD34_RS09715 (WP_286353500.1, 476 aa), QUD34_RS10915 (WP_286353734.1, 299 aa)
  2 oxidized [2Fe-2S]-[ferredoxin] + pyruvate + CoA = 2 reduced [2Fe-2S]-[ferredoxin] + acetyl-CoA + CO2 + H(+)
- PorG, Pyruvate:ferredoxin oxidoreductase or related 2-oxoacid:ferredoxin oxidoreductase, gamma subunit (COG1014; EC 1.2.7.1): QUD34_RS01535 (WP_286354826.1, 199 aa), QUD34_RS01605 (WP_286354840.1, 1186 aa), QUD34_RS05725 (WP_286355635.1, 607 aa), QUD34_RS09715 (WP_286353500.1, 476 aa), QUD34_RS10920 (WP_286353735.1, 596 aa)
  2 oxidized [2Fe-2S]-[ferredoxin] + pyruvate + CoA = 2 reduced [2Fe-2S]-[ferredoxin] + acetyl-CoA + CO2 + H(+)
- AcoA, TPP-dependent pyruvate or acetoin dehydrogenase subunit alpha (COG1071; EC 1.2.4.1): QUD34_RS03440 (WP_286355201.1, 708 aa), QUD34_RS04760 (WP_286355456.1, 687 aa), QUD34_RS06630 (WP_286355813.1, 312 aa), QUD34_RS14790 (WP_286354463.1, 320 aa)
  N(6)-[(R)-lipoyl]-L-lysyl-[protein] + pyruvate + H(+) = N(6)-[(R)-S(8)-acetyldihydrolipoyl]-L-lysyl-[protein] + CO2
- PorD, Pyruvate:ferredoxin oxidoreductase or related 2-oxoacid:ferredoxin oxidoreductase, delta subunit (COG1144; EC 1.2.7.1): QUD34_RS01605 (WP_286354840.1, 1186 aa)
  2 oxidized [2Fe-2S]-[ferredoxin] + pyruvate + CoA = 2 reduced [2Fe-2S]-[ferredoxin] + acetyl-CoA + CO2 + H(+)
Not found in this genome: PflD (COG1882), AceE (COG2609), PDC1 (COG3961)
